pyrimidine ribonucleosides salvage I

Organism: Ananas comosus
Source: PineappleCyc enzyme list, placed on PMN pathways by enzyme name (computationally predicted pathway/genome database)

Steps:
1. H+ + H2O + cytidine => uridine + ammonium (EC 3.5.4.5; CYTIDEAM2-RXN)
   no enzyme is linked to this step in the database
2. uridine + ATP => H+ + UMP + ADP (EC 2.7.1.48; URIDINEKIN-RXN)
   enzyme: uridine kinase, encoded by Aco029487, Aco005231, Aco006662, Aco012743, Aco004621, Aco004592, Aco020693, Aco024156
3. cytidine + ATP => CMP + ADP + H+ (EC 2.7.1.48, 2.7.1.213; CYTIKIN-RXN)
   no enzyme is linked to this step in the database

Genes (8): Aco029487, Aco005231, Aco006662, Aco012743, Aco004621, Aco004592, Aco020693, Aco024156

Identifier: PWY-7193
Pathway class: Pyrimidine Nucleotide Salvage
Part of: superpathway of pyrimidine ribonucleosides salvage
Linked pathways: CMP -> CMP phosphorylation; UMP -> UTP and CTP de novo biosynthesis
Evidence in the reference record: experimental

Summary (from the reference record of this pathway):
General Background The essential ribonucleoside triphosphates (UTP and CTP) can be synthesized either de novo (see superpathway of pyrimidine ribonucleotides de novo biosynthesis) or by utilizing free pyrimidine bases (uracil and cytosine) or their nucleosides (uridine and cytidine) by importing them from the environment. Both free bases and nucleosides can be imported into the cell by specialized transporters [PMID 8982282, 22616996, 22857534]. On the other hand, nucleotides (which are phosphorylated) can not be imported due to their negative charge, and thus can not be salvaged from the environment. Salvage is very important for many types of organisms and cells. Studies with the plant Arabidopsis thaliana showed that uracil salvage is necessary for early development [PMID 19563437] and that uridine salvage plays a crucial role in photoassimilate allocation and partioning [PMID 21828290]. The inability to salvage uracil caused a light-dependent dramatic pale-green to albino phenotype, dwarfism and the inability to produce viable progeny in loss-of-function mutants [PMID 19563437]. In mammals it is generally accepted that only the liver and kidney maintain de novo pyrimidine and purine synthesis, and supply other tissues and organs, including the brain, with pyrimidine nucleosides (mainly uridine) and purine nucleosides and bases for nucleotide synthesis [PMID 11782482, 15772079, 16769123]. Any of the pyrimidine bases and pyrimidine nucleosides can in theory serve as a total source of pyrimidine for ribonucleoside triphosphates biosynthesis (and subsequently for deoxyribonucleoside triphosphates synthesis). It is well documented that yeast prefer to salvage nucleobases, while animals prefer the salvage of nucleosides. About This Pathway The key enzyme in this salvage pathway is uridine-cytidine kinase (also known as uridine kinase, EC 2.7.1.48). This enzyme catalyzes the phosphorylation of the nucleosides uridine and cytidine to their monophosphate forms. The enzyme is found in archaea, bacteria, fungi, plants and animals, although some differences exists among the enzymes. For example, the enzyme from Escherichia coli prefers GTP as the phosphate donor [PMID 211379], while the mammalian enzyme prefers ATP. The enzymes from Arabidopsis thaliana are dual-domain proteins, with the second domain resembling EC 2.4.2.9, uracil phosphoribosyltransferase, although they were shown to lack such activity [PMID 19563437]. Another enzyme that participates in the salvage of nucleosides is cytidine deaminase (EC 3.5.4.5). It has been shown in Escherichia coli that exogenously supplied cytidine is not directly converted to CMP. Instead, a very active cytidine deaminase converts it rapidly to uridine, which is phosphorylated to UMP, and eventually converted to UTP and CTP. However, exogenously supplied cytidine will be phosphorylated to CMP if cytidine deaminase is blocked by mutation. This pathway was shown to be the exclusive pyrimidine ribonucleoside salvage pathway operating in potato tubers [PMID 12244448].
